Cytoskeleton organisation > microfilament network > actin-membrane compartment interaction > NET-type actin-membrane nexus protein families > actin-binding protein (NET1)
Carica papaya, MapMan bin assignment (PLAZA 5.0)

Identifier: 20.2.5.1.1
Parent bin: Cytoskeleton organisation > microfilament network > actin-membrane compartment interaction > NET-type actin-membrane nexus protein families

Genes assigned to this bin (2):
- Cpa.g.sc1647.1
- Cpa.g.sc58.60
